Guanine degradation in Pantoea latae

Class: Purine metabolism. Proteins placed by automatic annotation (unreviewed entries).

Sub-pathway: xanthine from guanine
Step 1 of 1: guanine deaminase (EC 3.5.4.3). Genes: B2J69_06700 (A0A1V9DMV7)
  guanine + H2O + H(+) = xanthine + NH4(+) [RHEA:14665]
